A KEGG organism pathway
Organism: Desulfofustis limnaeus (Prokaryotes > Bacteria > Thermodesulfobacteriota > Desulfofustis)
Derived from the reference map by orthology, which does not show that the pathway is active here.

[Reactions]
* L-Tyrosine <=> 3-(4-Hydroxyphenyl)pyruvate. L-Tyrosine + 2-Oxoglutarate <=> 3-(4-Hydroxyphenyl)pyruvate + L-Glutamate (R00734, EC 2.6.1.1, 2.6.1.9). Catalysed by aspartate aminotransferase: aspC (DPPLL_09370); histidinol-phosphate aminotransferase: hisC_1 (DPPLL_09270), hisC2 (DPPLL_25720), hisC_2 (DPPLL_34420); aspartate aminotransferase: DPPLL_12030.
* Succinate semialdehyde => Succinate. Succinate semialdehyde + NAD+ + H2O <=> Succinate + NADH + H+ (R00713, EC 1.2.1.16). Catalysed by succinate-semialdehyde dehydrogenase / glutarate-semialdehyde dehydrogenase: gabD (DPPLL_12840).
* Succinate semialdehyde => Succinate. Succinate semialdehyde + NADP+ + H2O <=> Succinate + NADPH + H+ (R00714, EC 1.2.1.16, 1.2.1.79). Catalysed by succinate-semialdehyde dehydrogenase / glutarate-semialdehyde dehydrogenase: gabD.

Name of this pathway: Tyrosine metabolism - Desulfofustis limnaeus
KEGG pathway dlm00350
Class: Metabolism > Amino acid metabolism
